Carnitine biosynthesis in Stemphylium lycopersici

Class: Amine and polyamine biosynthesis. Proteins placed by automatic annotation (unreviewed entries).

Member: trimethyllysine dioxygenase (EC 1.14.11.8). Genes: DDE83_001568 (A0A364NDH0)
  N(6),N(6),N(6)-trimethyl-L-lysine + 2-oxoglutarate + O2 = (3S)-3-hydroxy-N(6),N(6),N(6)-trimethyl-L-lysine + succinate + CO2 [RHEA:14181]
